# Vdac3
Organism: Mus musculus (translated from human by orthology)
Identifier: Q60931
Protein name: Non-selective voltage-gated ion channel VDAC3

Regulation collected from pathway and interaction resources:
1. Signalling regulators without a cited paper, each activates Vdac3: Ppid [KEGG-MEDICUS]
2. Binding partners, no direction known: Ddx24 [HPRD, SPIKE; PMID 16169070]